A KEGG organism pathway
Organism: Ruoffia tabacinasalis (Prokaryotes > Bacteria > Bacilli > Ruoffia)
Genes are placed on KEGG's reference pathway by orthology. The organism may not use every step.
Only part of this genome's gene assignments is listed here.

Reaction sequence 1 (genes listed for only part of it)
1) D-Galactose <=> alpha-D-Galactose (R10619, EC 5.1.3.3). Catalysed by aldose 1-epimerase: VQP54_08495.
2) alpha-D-Galactose => alpha-D-Galactose 1-phosphate. Reaction R01092.
3) alpha-D-Galactose 1-phosphate + UDP-glucose <=> UDP-alpha-D-galactose + D-Glucose 1-phosphate. UDP-glucose + alpha-D-Galactose 1-phosphate <=> D-Glucose 1-phosphate + UDP-alpha-D-galactose (R00955, EC 2.7.7.12). Catalysed by UDPglucose--hexose-1-phosphate uridylyltransferase: galT (VQP54_08485).
4) UDP-alpha-D-galactose <=> UDP-glucose. UDP-glucose <=> UDP-alpha-D-galactose (R00291, EC 5.1.3.2). Catalysed by UDP-glucose 4-epimerase: galE (VQP54_03675), galE (VQP54_08490).

Further reactions
* D-Tagatose 6-phosphate <=> D-Tagatose 1,6-bisphosphate. D-Tagatose 6-phosphate + ATP <=> D-Tagatose 1,6-bisphosphate + ADP (R03236, EC 2.7.1.11). Catalysed by 6-phosphofructokinase 1: pfkA (VQP54_00740).
* D-Tagatose 6-phosphate <=> D-Tagatose 1,6-bisphosphate. CTP + D-Tagatose 6-phosphate <=> CDP + D-Tagatose 1,6-bisphosphate (R03237, EC 2.7.1.11). Catalysed by 6-phosphofructokinase 1: pfkA.
* D-Tagatose 6-phosphate <=> D-Tagatose 1,6-bisphosphate. UTP + D-Tagatose 6-phosphate <=> UDP + D-Tagatose 1,6-bisphosphate (R03238, EC 2.7.1.11). Catalysed by 6-phosphofructokinase 1: pfkA.
* D-Tagatose 6-phosphate <=> D-Tagatose 1,6-bisphosphate. ITP + D-Tagatose 6-phosphate <=> IDP + D-Tagatose 1,6-bisphosphate (R03239, EC 2.7.1.11). Catalysed by 6-phosphofructokinase 1: pfkA.
* D-Galactose <=> D-Tagatose (R13545, EC 5.3.1.4). Catalysed by L-arabinose isomerase: araA (VQP54_08445).
* D-Glucose 1-phosphate <=> UDP-glucose. UTP + D-Glucose 1-phosphate <=> Diphosphate + UDP-glucose (R00289, EC 2.7.7.9). Catalysed by UTP--glucose-1-phosphate uridylyltransferase: galU (VQP54_03700), galU (VQP54_08735), galU (VQP54_09230).

Name of this pathway: Galactose metabolism - Ruoffia tabacinasalis
KEGG pathway rtf00052
Class: Metabolism > Carbohydrate metabolism

Modules complete in this genome
* Galactose degradation, Leloir pathway, galactose => alpha-D-glucose-1P (M00632)
* UDP-Gal biosynthesis, Gal => UDP-Gal (M00554)
